Organism: Marinobacter guineae. Proteins placed by automatic annotation (unreviewed entries).

Sub-pathway: (R)-pantoate from 3-methyl-2-oxobutanoate
Step 1 of 2: 3-methyl-2-oxobutanoate hydroxymethyltransferase (EC 2.1.2.11). Genes: panB (CLH62_08180, A0A2G1VFN5)
  (6R)-5,10-methylene-5,6,7,8-tetrahydrofolate + 3-methyl-2-oxobutanoate + H2O = 2-dehydropantoate + (6S)-5,6,7,8-tetrahydrofolate [RHEA:11824]
Step 2 of 2: 2-dehydropantoate 2-reductase (EC 1.1.1.169). Genes: CLH62_19780 (A0A2G1VB05), CLH62_09555 (A0A2G1VGC6)
  (R)-pantoate + NADP(+) = 2-dehydropantoate + NADPH + H(+) [RHEA:16233]

Sub-pathway: (R)-pantothenate from (R)-pantoate and beta-alanine
Step 1 of 1: pantoate--beta-alanine ligase (AMP-forming) (EC 6.3.2.1). Genes: panC (CLH62_08185, A0A2G1VFR2)
  (R)-pantoate + beta-alanine + ATP = (R)-pantothenate + AMP + diphosphate + H(+) [RHEA:10912]

Pathway: (R)-pantothenate biosynthesis (cofactor biosynthesis) in Marinobacter guineae.
